Mismatch repair - Moraxella nonliquefaciens
KEGG pathway mnn03430
Organism: Moraxella nonliquefaciens (Prokaryotes > Bacteria > other Gammaproteobacteria > Moraxella)
The steps and any description are KEGG's general ones. This genome's genes are matched to them by orthology.
Only part of this genome's gene assignments is listed here.
Class: Genetic Information Processing > Replication and repair

[Genes]
* ligA (I6G26_09620): NAD-dependent DNA ligase LigA [K01972; EC 6.5.1.2]
* dnaE (I6G26_06895): DNA polymerase III subunit alpha [K02337; EC 2.7.7.7]
* I6G26_01460: DNA polymerase III subunit beta [K02338; EC 2.7.7.7]
* holA (I6G26_09385): DNA polymerase III subunit delta [K02340; EC 2.7.7.7]
* I6G26_04605: DNA polymerase III subunit delta' [K02341; EC 2.7.7.7]
* dnaX (I6G26_06410): DNA polymerase III subunit gamma/tau [K02343; EC 2.7.7.7]
* ssb (I6G26_02585): single-stranded DNA-binding protein [K03111]
* ssb (I6G26_05935): single-stranded DNA-binding protein [K03111]
* I6G26_05415: exodeoxyribonuclease VII large subunit [K03601; EC 3.1.11.6]
* I6G26_07215: exodeoxyribonuclease VII small subunit [K03602; EC 3.1.11.6]
* I6G26_03120: DNA adenine methylase [K06223; EC 2.1.1.72]
* recJ (I6G26_04100): single-stranded-DNA-specific exonuclease RecJ [K07462; EC 3.1.-.-]
* dnaQ (I6G26_07410): DNA polymerase III subunit epsilon [K14159; EC 3.1.26.4, 2.7.7.7]
